A KEGG organism pathway
Organism: Candidatus Phytoplasma mali (Prokaryotes > Bacteria > Mycoplasmatota > Phytoplasma)
The steps and any description are KEGG's general ones. This genome's genes are matched to them by orthology.
Only part of this genome's gene assignments is listed here.

Reactions:
- Tetrahydrofolate <=> 5,10-Methylenetetrahydrofolate. 5,10-Methylenetetrahydrofolate + Glycine + H2O <=> Tetrahydrofolate + L-Serine (R00945, EC 2.1.2.1). Catalysed by glycine hydroxymethyltransferase: glyA (ATP_00142).
- L-Methionine => S-Adenosyl-L-methionine. Orthophosphate + Diphosphate + S-Adenosyl-L-methionine <=> ATP + L-Methionine + H2O (R00177, EC 2.5.1.6). Catalysed by S-adenosylmethionine synthetase: metK (ATP_00296).
- 5,10-Methylenetetrahydrofolate <=> Dihydrofolate. dUMP + 5,10-Methylenetetrahydrofolate <=> Dihydrofolate + dTMP (R02101, EC 2.1.1.45). Catalysed by thymidylate synthase: thyA (ATP_00320).
- Dihydrofolate <=> Tetrahydrofolate. Tetrahydrofolate + NAD+ <=> Dihydrofolate + NADH + H+ (R00936, EC 1.5.1.3). Catalysed by dihydrofolate reductase: folA (ATP_00321).
- Dihydrofolate <=> Tetrahydrofolate. Tetrahydrofolate + NADP+ <=> Dihydrofolate + NADPH + H+ (R00939, EC 1.5.1.3). Catalysed by dihydrofolate reductase: folA.
- Folate => Tetrahydrofolate. Tetrahydrofolate + 2 NAD+ <=> Folate + 2 NADH + 2 H+ (R00937, EC 1.5.1.3). Catalysed by dihydrofolate reductase: folA.
- Folate => Tetrahydrofolate. Tetrahydrofolate + 2 NADP+ <=> Folate + 2 NADPH + 2 H+ (R00940, EC 1.5.1.3). Catalysed by dihydrofolate reductase: folA.
- Folate <=> Dihydrofolate. Dihydrofolate + NAD+ <=> Folate + NADH + H+ (R02235, EC 1.5.1.3). Catalysed by dihydrofolate reductase: folA.
- Folate <=> Dihydrofolate. Dihydrofolate + NADP+ <=> Folate + NADPH + H+ (R02236, EC 1.5.1.3). Catalysed by dihydrofolate reductase: folA.

Other genes on the map:
- lpd (ATP_00153): Dihydrolipoamide dehydrogenase [K00382; EC 1.8.1.4]

The pathway described above: One carbon pool by folate - Candidatus Phytoplasma mali
KEGG pathway pml00670
Class: Metabolism > Metabolism of cofactors and vitamins
